Organism: Acinetobacter bereziniae LMG 1003 = CIP 70.12. Proteins placed by automatic annotation (unreviewed entries).

Sub-pathway: 2-hydroxy-3-oxobutyl phosphate from D-ribulose 5-phosphate
Step 1 of 1: 3,4-dihydroxy-2-butanone-4-phosphate synthase (EC 4.1.99.12). Genes: ribB (F938_04304, N9E9G0), ribB (F938_01505, N9EWX4)
  D-ribulose 5-phosphate = (2S)-2-hydroxy-3-oxobutyl phosphate + formate + H(+) [RHEA:18457]

Sub-pathway: 5-amino-6-(D-ribitylamino)uracil from GTP
Step 1 of 4: GTP cyclohydrolase II (EC 3.5.4.25). Genes: ribA (F938_03745, N9D041)
  GTP + 4 H2O = 2,5-diamino-6-hydroxy-4-(5-phosphoribosylamino)-pyrimidine + formate + 2 phosphate + 3 H(+) [RHEA:23704]
Step 2 of 4: diaminohydroxyphosphoribosylaminopyrimidine deaminase (EC 3.5.4.26); 5-amino-6-(5-phosphoribosylamino)uracil reductase (EC 1.1.1.193). Genes: F938_03923 (N9CXS9)
  2,5-diamino-6-hydroxy-4-(5-phosphoribosylamino)-pyrimidine + H2O + H(+) = 5-amino-6-(5-phospho-D-ribosylamino)uracil + NH4(+) [RHEA:21868]
  5-amino-6-(5-phospho-D-ribitylamino)uracil + NADP(+) = 5-amino-6-(5-phospho-D-ribosylamino)uracil + NADPH + H(+) [RHEA:17845]

Sub-pathway: riboflavin from 2-hydroxy-3-oxobutyl phosphate and 5-amino-6-(D-ribitylamino)uracil
Step 1 of 2: 6,7-dimethyl-8-ribityllumazine synthase (EC 2.5.1.78). Genes: ribH (F938_04303, N9CU06)
  (2S)-2-hydroxy-3-oxobutyl phosphate + 5-amino-6-(D-ribitylamino)uracil = 6,7-dimethyl-8-(1-D-ribityl)lumazine + phosphate + 2 H2O + H(+) [RHEA:26152]

Pathway: riboflavin biosynthesis (cofactor biosynthesis) in Acinetobacter bereziniae LMG 1003 = CIP 70.12.
